# Propanoate metabolism - Microbacterium oryzae
KEGG pathway moj00640
Organism: Microbacterium oryzae (Prokaryotes > Bacteria > Actinomycetota > Microbacterium)
Derived from the reference map by orthology, which does not show that the pathway is active here.
Class: Metabolism > Carbohydrate metabolism

Reactions:
* Propanoyl-CoA <=> Propenoyl-CoA. Propanoyl-CoA + Oxygen <=> Propenoyl-CoA + Hydrogen peroxide (R12356, EC 1.3.3.6). Catalysed by acyl-CoA oxidase: D7D94_09425.
* 3-Oxopropanoate => Acetyl-CoA. 3-Oxopropanoate + CoA + NAD+ <=> Acetyl-CoA + CO2 + NADH + H+ (R00705, EC 1.2.1.18, 1.2.1.27). Catalysed by malonate-semialdehyde dehydrogenase (acetylating) / methylmalonate-semialdehyde dehydrogenase: D7D94_08795.
* 3-Oxopropanoate => Acetyl-CoA. 3-Oxopropanoate + CoA + NADP+ <=> Acetyl-CoA + CO2 + NADPH + H+ (R00706, EC 1.2.1.18). Catalysed by malonate-semialdehyde dehydrogenase (acetylating) / methylmalonate-semialdehyde dehydrogenase: D7D94_08795.
* Propanoyl-CoA => (S)-Methylmalonyl-CoA. ATP + Propanoyl-CoA + HCO3- <=> ADP + Orthophosphate + (S)-Methylmalonyl-CoA (R01859, EC 6.4.1.3). Catalysed by acetyl-CoA/propionyl-CoA/long-chain acyl-CoA carboxylase, biotin carboxylase, biotin carboxyl carrier protein: D7D94_00180; propionyl-CoA/long-chain acyl-CoA carboxylase carboxyl transferase subunit: D7D94_00215.
* Oxaloacetate + Propanoyl-CoA <=> 2-Methylcitrate. 2-Methylcitrate + CoA <=> Propanoyl-CoA + Oxaloacetate + H2O (R00931, EC 2.3.3.5). Catalysed by 2-methylcitrate synthase: D7D94_08180.
* 2-Methylcitrate => (Z)-But-2-ene-1,2,3-tricarboxylate. 2-Methylcitrate <=> (Z)-But-2-ene-1,2,3-tricarboxylate + H2O (R04424, EC 4.2.1.79). Catalysed by 2-methylcitrate dehydratase: D7D94_08170.
* (Z)-But-2-ene-1,2,3-tricarboxylate <=> (2S,3R)-3-Hydroxybutane-1,2,3-tricarboxylate. (2S,3R)-3-Hydroxybutane-1,2,3-tricarboxylate <=> (Z)-But-2-ene-1,2,3-tricarboxylate + H2O (R04425, EC 4.2.1.99). Catalysed by aconitate hydratase A / 2-methylisocitrate dehydratase: D7D94_02160.
* (2S,3R)-3-Hydroxybutane-1,2,3-tricarboxylate <=> Succinate. (2S,3R)-3-Hydroxybutane-1,2,3-tricarboxylate <=> Pyruvate + Succinate (R00409, EC 4.1.3.30). Catalysed by methylisocitrate lyase: prpB (D7D94_08175).
* Propanoyl-CoA <=> Propionyladenylate. Propionyladenylate + CoA <=> AMP + Propanoyl-CoA (R00926, EC 6.2.1.1). Catalysed by acetyl-CoA synthetase: acs (D7D94_14030).
* Propionyladenylate <=> Propanoate. ATP + Propanoate <=> Diphosphate + Propionyladenylate (R01354, EC 6.2.1.1). Catalysed by acetyl-CoA synthetase: acs.
* Propanoyl phosphate <=> Propanoyl-CoA. Propanoyl-CoA + Orthophosphate <=> Propanoyl phosphate + CoA (R00921, EC 2.3.1.8). Catalysed by phosphate acetyltransferase: D7D94_13940.
* Thiamin diphosphate + 2-Oxobutanoate => 2-(alpha-Hydroxypropyl)thiamine diphosphate. 2-Oxobutanoate + Thiamin diphosphate <=> 2-(alpha-Hydroxypropyl)thiamine diphosphate + CO2 (R10996, EC 1.2.4.4). Catalysed by 2-oxoisovalerate dehydrogenase E1 component subunit alpha: D7D94_10065; 2-oxoisovalerate dehydrogenase E1 component subunit beta: D7D94_10060.
* 2-(alpha-Hydroxypropyl)thiamine diphosphate + Enzyme N6-(lipoyl)lysine <=> Enzyme N6-(S-propyldihydrolipoyl)lysine + Thiamin diphosphate (R10997, EC 1.2.4.4). Catalysed by 2-oxoisovalerate dehydrogenase E1 component subunit alpha: D7D94_10065; 2-oxoisovalerate dehydrogenase E1 component subunit beta: D7D94_10060.
* Enzyme N6-(S-propyldihydrolipoyl)lysine => Enzyme N6-(dihydrolipoyl)lysine + Propanoyl-CoA. Propanoyl-CoA + Enzyme N6-(dihydrolipoyl)lysine <=> CoA + Enzyme N6-(S-propyldihydrolipoyl)lysine (R10998, EC 2.3.1.168). Catalysed by 2-oxoisovalerate dehydrogenase E2 component (dihydrolipoyl transacylase): D7D94_10055.
* Enzyme N6-(dihydrolipoyl)lysine => Enzyme N6-(lipoyl)lysine. Enzyme N6-(dihydrolipoyl)lysine + NAD+ <=> Enzyme N6-(lipoyl)lysine + NADH + H+ (R07618, EC 1.8.1.4). Catalysed by dihydrolipoyl dehydrogenase: lpdA (D7D94_02070), lpdA (D7D94_05680).
* Propanoate <=> Propanoyl phosphate. ATP + Propanoate <=> ADP + Propanoyl phosphate (R01353, EC 2.7.2.1). Catalysed by acetate kinase: D7D94_13945.
* beta-Alanine <=> 3-Oxopropanoate. beta-Alanine + 2-Oxoglutarate <=> 3-Oxopropanoate + L-Glutamate (R00908, EC 2.6.1.19). Catalysed by 4-aminobutyrate aminotransferase / (S)-3-amino-2-methylpropionate transaminase / 5-aminovalerate transaminase: gabT (D7D94_13090).
* Acetyl-CoA => Malonyl-CoA. ATP + Acetyl-CoA + HCO3- <=> ADP + Orthophosphate + Malonyl-CoA (R00742, EC 6.4.1.2). Catalysed by acetyl-CoA/propionyl-CoA/long-chain acyl-CoA carboxylase, biotin carboxylase, biotin carboxyl carrier protein: D7D94_00180.
* (S)-Methylmalonate semialdehyde => Propanoyl-CoA. (S)-Methylmalonate semialdehyde + CoA + NAD+ <=> Propanoyl-CoA + CO2 + NADH + H+ (R00935, EC 1.2.1.27). Catalysed by malonate-semialdehyde dehydrogenase (acetylating) / methylmalonate-semialdehyde dehydrogenase: D7D94_08795.
* Succinate <=> Succinyl-CoA. ATP + Succinate + CoA <=> ADP + Orthophosphate + Succinyl-CoA (R00405, EC 6.2.1.5). Catalysed by succinyl-CoA synthetase alpha subunit: sucD (D7D94_13775); succinyl-CoA synthetase beta subunit: D7D94_13770.
* 2-Hydroxybutanoic acid <=> 2-Oxobutanoate. 2-Hydroxybutanoic acid + NAD+ <=> 2-Oxobutanoate + NADH + H+ (R01000, EC 1.1.1.27). Catalysed by L-lactate dehydrogenase: D7D94_08575.

Modules complete in this genome:
* Methylcitrate cycle (M00982)
